Histidine biosynthesis in Hypericibacter adhaerens R5959

Genome GCF_008728835.1 (Alphaproteobacteria); 10 of 11 orthologous groups present.

- PrsA, Phosphoribosylpyrophosphate synthetase (COG0462; EC 2.7.6.1): FRZ61_RS04700 (WP_151115265.1, 310 aa)
- HisG, ATP phosphoribosyltransferase (COG0040; EC 2.4.2.17): FRZ61_RS18385 (WP_151119096.1, 229 aa)
- HisI2, Phosphoribosyl-ATP pyrophosphohydrolase (COG0140; EC 3.6.1.31): FRZ61_RS24920 (WP_191909200.1, 115 aa)
- HisI1, Phosphoribosyl-AMP cyclohydrolase (COG0139; EC 3.5.4.19): FRZ61_RS12005 (WP_151117908.1, 133 aa)
- HisA, Phosphoribosylformimino-5-aminoimidazole carboxamide ribonucleotide (ProFAR) isomerase (COG0106; EC 5.3.1.16): FRZ61_RS02435 (WP_151114807.1, 247 aa), FRZ61_RS24955 (WP_151120357.1, 255 aa)
- HisF, Imidazole glycerol-phosphate, synthase subunit (COG0107; EC 4.3.2.10): FRZ61_RS24950 (WP_151120356.1, 254 aa)
- HisH, Imidazole glycerol-phosphate synthase, glutamine amidotransferase subunit (COG0118; EC 4.3.2.10): FRZ61_RS24965 (WP_151120359.1, 214 aa)
- HisB2, Imidazole glycerol-phosphate dehydratase (COG0131; EC 4.2.1.19): FRZ61_RS24970 (WP_151120360.1, 200 aa)
- HisB1/GmhB, Histidinol phosphatase, HAD superfamily (COG0241; EC 3.1.3.15): FRZ61_RS01815 (WP_225309061.1, 179 aa), FRZ61_RS12430 (WP_151118024.1, 206 aa)
- HisD, Histidinol dehydrogenase (COG0141; EC 1.1.1.23): FRZ61_RS17840 (WP_151119003.1, 429 aa), FRZ61_RS18380 (WP_151119095.1, 431 aa), FRZ61_RS20800 (WP_151119536.1, 426 aa)
Not found in this genome: HIS2 (COG1387)
